Fatty acid activation in Pseudoxanthobacter soli DSM 19599
Subsystem of EMBL GEMs Pseudoxanthobacter soli DSM 19599, a genome-scale metabolic model of Pseudoxanthobacter soli DSM 19599. It holds 4 reactions and 1 gene.
The model file names no subsystems; reactions are grouped by the subsystem or pathway that their identifiers have in BiGG, VMH, KEGG or MetaCyc, so a group may be only a fragment of its pathway.

reaction | equation | compartment | EC | gene rule | PMID
FACOAL160: Fatty acid  CoA ligase  hexadecanoate | ATP + CoA + Hexadecanoate (n-C16:0) → AMP + Palmitoyl-CoA (n-C16:0CoA) + Diphosphate | cytosol | 6.2.1.3 | WP_073625904.1 | -
FACOAL161: Fatty acid  CoA ligase  hexadecenoate | ATP + CoA + Hexadecenoate (n-C16:1) → AMP + Hexadecenoyl-CoA (n-C16:1CoA) + Diphosphate | cytosol | - | WP_073625904.1 | -
FACOAL181: Fatty acid  CoA ligase  octadecenoate | ATP + CoA + Octadecenoate (n-C18:1) → AMP + Octadecenoyl-CoA (n-C18:1CoA) + Diphosphate | cytosol | - | WP_073625904.1 | -
FACOAL80: Fatty-acid--CoA ligase (octanoate) | ATP + CoA + Octanoate (n-C8:0) → AMP + Octanoyl-CoA (n-C8:0CoA) + Diphosphate | cytosol | 6.2.1.3 | - | -